EMBL GEMs Fervidobacterium pennivorans DSM 9078: Xylan Metabolism
Organism: Fervidobacterium pennivorans DSM 9078
4 reactions and 1 gene.
The model file names no subsystems; reactions are grouped by the subsystem or pathway that their identifiers have in BiGG, VMH, KEGG or MetaCyc, so a group may be only a fragment of its pathway.

1. Alpha-glucuronidase, de-branching xylan
   H2O + Xylan (4 backbone units, 1 glcur side chain) ⇌ D-Glucuronate + Xylotetraose  (cytosol)

2. Exo-xylosidase
   3 H2O + Xylotetraose ⇌ 4 D-Xylose  (cytosol)
   Genes: WP_014451046.1

3. Exo-xylosidase
   2 H2O + Xylotriose ⇌ 3 D-Xylose  (cytosol)
   Genes: WP_014451046.1

4. Exo-xylosidase
   H2O + Xylobiose ⇌ 2 D-Xylose  (cytosol)
   Genes: WP_014451046.1